# Cell wall organisation > lignin > monolignol biosynthesis > Cyt-P450 hydroxylase scaffold protein (MSBP)

Organism: Setaria italica
Source: MapMan bin assignment (PLAZA 5.0)

Genes assigned to this bin (6):
Seita.1G249700 Seita.1G348700 Seita.9G201200 Seita.9G201400 Seita.9G422100 Seita.9G499000

Identifier: 21.6.1.9
Parent bin: Cell wall organisation > lignin > monolignol biosynthesis
